A KEGG organism pathway
Organism: Microbulbifer thermotolerans (Prokaryotes > Bacteria > other Gammaproteobacteria > Microbulbifer)
The steps and any description are KEGG's general ones. This genome's genes are matched to them by orthology.

[Genes]
A3224_06275: single-stranded-DNA-specific exonuclease RecJ [K07462; EC 3.1.-.-]
A3224_02625: single-stranded DNA-binding protein [K03111]
A3224_00015: recombination protein F [K03629]
A3224_06450: DNA repair protein RecO [K03584]
recR (A3224_12140): recombination protein RecR [K06187]
A3224_10035: DNA recombination/repair protein RecA [K03553]
A3224_00290: DNA polymerase I [K02335; EC 2.7.7.7]
A3224_03370: Holliday junction DNA helicase RuvA [K03550]
ruvB (A3224_03375): Holliday junction DNA helicase RuvB [K03551; EC 5.6.2.4]
A3224_03365: crossover junction endodeoxyribonuclease RuvC [K01159; EC 3.1.21.10]
A3224_15935: ATP-dependent DNA helicase RecG [K03655; EC 5.6.2.4]
A3224_10620: DNA polymerase III subunit alpha [K02337; EC 2.7.7.7]
A3224_00010: DNA polymerase III subunit beta [K02338; EC 2.7.7.7]
A3224_12150: DNA polymerase III subunit gamma/tau [K02343; EC 2.7.7.7]
A3224_04645: DNA polymerase III subunit delta [K02340; EC 2.7.7.7]
A3224_07800: DNA polymerase III subunit delta' [K02341; EC 2.7.7.7]
A3224_09150: DNA polymerase III subunit epsilon [K02342; EC 2.7.7.7]
A3224_11210: DNA polymerase III subunit chi [K02339; EC 2.7.7.7]
A3224_15680: primosomal protein N' [K04066; EC 5.6.2.4]

The pathway described above: Homologous recombination - Microbulbifer thermotolerans
KEGG pathway mthd03440
Class: Genetic Information Processing > Replication and repair
